Oxidative phosphorylation in Rhynchosporium agropyri

Class: Energy metabolism. Proteins placed by automatic annotation (unreviewed entries).

Other members. Genes: RAG0_06087 (A0A1E1KG05), RAG0_07018 (A0A1E1KJM1), RAG0_09809 (A0A1E1KX39), RAG0_15063 (A0A1E1LJF7)
